Archaeal ribosomal proteins in Natronosalvus vescus CGA3

Genome GCF_023973145.1 (Euryarchaeota); 24 of 33 orthologous groups present.

- Rpl7Ae, Ribosomal protein L7Ae (RNA K-turn-binding protein) (COG1358): NGM68_RS15060 (WP_252699054.1, 120 aa)
- RPP1A, Ribosomal protein L12E/L44/L45/RPP1/RPP2 (COG2058): NGM68_RS17525 (WP_252699505.1, 111 aa)
- RPL15A, Ribosomal protein L15E (COG1632): NGM68_RS07065 (WP_252700943.1, 196 aa)
- RPL18A, Ribosomal protein L18E (COG1727): NGM68_RS14395 (WP_252698931.1, 117 aa)
- RPL19A, Ribosomal protein L19E (COG2147): NGM68_RS12755 (WP_252698620.1, 149 aa)
- RPL21A, Ribosomal protein L21E (COG2139): NGM68_RS17485 (WP_252699497.1, 96 aa)
- RPL24A, Ribosomal protein L24E (COG2075): NGM68_RS15070 (WP_252699056.1, 142 aa)
- RPL31A, Ribosomal protein L31E (COG2097): NGM68_RS08995 (WP_252701301.1, 92 aa)
- Rpl32e, Ribosomal protein L32E (COG1717): NGM68_RS12760 (WP_252698621.1, 236 aa)
- RPL43A, Ribosomal protein L37AE/L43A (COG1997): NGM68_RS05925 (WP_252700722.1, 89 aa)
- RPL37A, Ribosomal protein L37E (COG2126): NGM68_RS06930 (WP_252700917.1, 58 aa)
- RPL39, Ribosomal protein L39E (COG2167): NGM68_RS08990 (WP_252701300.1, 50 aa)
- RPL40A, Ribosomal protein L40E (COG1552): NGM68_RS02865 (WP_252700143.1, 49 aa)
- RPL42A, Ribosomal protein L44E (COG1631): NGM68_RS04830 (WP_252700516.1, 94 aa)
- RPS3A, Ribosomal protein S3AE (COG1890): NGM68_RS07320 (WP_252700992.1, 213 aa)
- RPS4A, Ribosomal protein S4E (COG1471): NGM68_RS12785 (WP_252698626.1, 233 aa)
- RPS6A, Ribosomal protein S6E (S10) (COG2125): NGM68_RS00125 (WP_252699641.1, 138 aa)
- RPS8A, Ribosomal protein S8E (COG2007): NGM68_RS14790 (WP_252699005.1, 123 aa)
- RPS17A, Ribosomal protein S17E (COG1383): NGM68_RS08030 (WP_252701126.1, 63 aa)
- RPS19A, Ribosomal protein S19E (S16A) (COG2238): NGM68_RS03120 (WP_252700192.1, 151 aa)
- RPS24A, Ribosomal protein S24E (COG2004): NGM68_RS11770 (WP_252698318.1, 103 aa)
- RPS27ae, Ribosomal protein S27AE (COG1998): NGM68_RS11775 (WP_252698319.1, 44 aa)
- RPS27A, Ribosomal protein S27E (COG2051): NGM68_RS04825 (WP_252700515.1, 57 aa)
- RPS28A, Ribosomal protein S28E/S33 (COG2053): NGM68_RS15065 (WP_252699055.1, 74 aa)
Not found in this genome: RPL13 (COG4352), RPL14A (COG2163), RPL20A (COG2157), RPL30E (COG1911), RPL34A (COG2174), Rpl35A (COG2451), RPS25 (COG4901), RPS26B (COG4830), RPS30 (COG4919)
